# C5-Branched dibasic acid metabolism - Tolypothrix tenuis
KEGG pathway ttq00660
Organism: Tolypothrix tenuis (Prokaryotes > Bacteria > Cyanobacteriota > Tolypothrix)
Projected from a reference pathway through KEGG orthologs, so not all of it need apply to this organism.
Class: Metabolism > Carbohydrate metabolism

Isoleucine biosynthesis, pyruvate => 2-oxobutanoate (module M00535, partly present)
Step 1: Pyruvate => (R)-2-Methylmalate. Reaction R07399. No gene is listed for this step.
Step 2: (R)-2-Methylmalate <=> 2-Methylmaleate. (R)-2-Methylmalate <=> 2-Methylmaleate + H2O (R03896, EC 4.2.1.35). Catalysed by 3-isopropylmalate/(R)-2-methylmalate dehydratase large subunit: NIES37_66520; 3-isopropylmalate/(R)-2-methylmalate dehydratase small subunit: NIES37_66530.
Step 3: 2-Methylmaleate <=> D-erythro-3-Methylmalate. 2-Methylmaleate + H2O <=> D-erythro-3-Methylmalate (R03898, EC 4.2.1.35). Catalysed by 3-isopropylmalate/(R)-2-methylmalate dehydratase large subunit: NIES37_66520; 3-isopropylmalate/(R)-2-methylmalate dehydratase small subunit: NIES37_66530.
Step 4: D-erythro-3-Methylmalate <=> 2-Oxobutanoate. 2-Oxobutanoate + CO2 + NADH + H+ <=> D-erythro-3-Methylmalate + NAD+ (R00994, EC 1.1.1.85). Catalysed by 3-isopropylmalate dehydrogenase: NIES37_30940.

Further reactions
  Pyruvate => (S)-2-Acetolactate. (S)-2-Acetolactate + CO2 <=> 2 Pyruvate (R00226, EC 2.2.1.6). Catalysed by acetolactate synthase I/II/III large subunit: NIES37_08250, NIES37_65940; acetolactate synthase I/III small subunit: ilvH (NIES37_57340).
  Itaconate <=> Itaconyl-CoA. ATP + Itaconate + CoA <=> ADP + Orthophosphate + Itaconyl-CoA (R02404, EC 6.2.1.5). Catalysed by succinyl-CoA synthetase alpha subunit: NIES37_46010; succinyl-CoA synthetase beta subunit: NIES37_46020.
